Isopentenyl diphosphate biosynthesis via DXP pathway in Vibrio caribbeanicus ATCC BAA-2122

Class: Isoprenoid biosynthesis. Proteins placed by automatic annotation (unreviewed entries).

Sub-pathway: isopentenyl diphosphate from 1-deoxy-D-xylulose 5-phosphate
Step 1 of 6: 1-deoxy-D-xylulose-5-phosphate reductoisomerase (EC 1.1.1.267). Genes: dxr (VIBC2010_14474, E3BLL4)
  2-C-methyl-D-erythritol 4-phosphate + NADP(+) = 1-deoxy-D-xylulose 5-phosphate + NADPH + H(+) [RHEA:13717]
Step 2 of 6: 2-C-methyl-D-erythritol 4-phosphate cytidylyltransferase (EC 2.7.7.60). Genes: ispD (VIBC2010_01598, E3BM01)
  2-C-methyl-D-erythritol 4-phosphate + CTP + H(+) = 4-CDP-2-C-methyl-D-erythritol + diphosphate [RHEA:13429]
Step 3 of 6: 4-(cytidine 5'-diphospho)-2-C-methyl-D-erythritol kinase (EC 2.7.1.148). Genes: ipk (VIBC2010_05724, E3BMD2)
  4-CDP-2-C-methyl-D-erythritol + ATP = 4-CDP-2-C-methyl-D-erythritol 2-phosphate + ADP + H(+) [RHEA:18437]
Step 4 of 6: 2-C-methyl-D-erythritol 2,4-cyclodiphosphate synthase (EC 4.6.1.12). Genes: ispF (VIBC2010_01603, E3BM02)
  4-CDP-2-C-methyl-D-erythritol 2-phosphate = 2-C-methyl-D-erythritol 2,4-cyclic diphosphate + CMP [RHEA:23864]
Step 5 of 6: (E)-4-hydroxy-3-methylbut-2-enyl-diphosphate synthase (flavodoxin) (EC 1.17.7.3). Genes: ispG (VIBC2010_11041, E3BMZ4)
  (2E)-4-hydroxy-3-methylbut-2-enyl diphosphate + oxidized [flavodoxin] + H2O + 2 H(+) = 2-C-methyl-D-erythritol 2,4-cyclic diphosphate + reduced [flavodoxin] [RHEA:43604]
Step 6 of 6: 4-hydroxy-3-methylbut-2-enyl diphosphate reductase (EC 1.17.7.4). Genes: ispH (VIBC2010_02775, E3BG93)
  isopentenyl diphosphate + 2 oxidized [2Fe-2S]-[ferredoxin] + H2O = (2E)-4-hydroxy-3-methylbut-2-enyl diphosphate + 2 reduced [2Fe-2S]-[ferredoxin] + 2 H(+) [RHEA:24488]
  dimethylallyl diphosphate + 2 oxidized [2Fe-2S]-[ferredoxin] + H2O = (2E)-4-hydroxy-3-methylbut-2-enyl diphosphate + 2 reduced [2Fe-2S]-[ferredoxin] + 2 H(+) [RHEA:24825]
